# Vesicle trafficking > post-Golgi trafficking > vesicle tethering > RAB-GTPase guanyl-nucleotide exchange

Organism: Vaccinium macrocarpon
Source: MapMan bin assignment (PLAZA 5.0)

Vesicle trafficking > post-Golgi trafficking > vesicle tethering > RAB-GTPase guanyl-nucleotide exchange > RAB-H1 GTPase nucleotide exchange factor (LOT) (1):
vmacro12414

Identifier: 22.3.4.3
Parent bin: Vesicle trafficking > post-Golgi trafficking > vesicle tethering
Child terms with annotated genes: Vesicle trafficking > post-Golgi trafficking > vesicle tethering > RAB-GTPase guanyl-nucleotide exchange > RAB-H1 GTPase nucleotide exchange factor (LOT) (1)
